Pathway: Pentose and glucuronate interconversions - Methanocaldococcus vulcanius
KEGG pathway mvu00040
Organism: Methanocaldococcus vulcanius (Prokaryotes > Archaea > Methanobacteriota > Methanocaldococcus)
The steps and any description are KEGG's general ones. This genome's genes are matched to them by orthology.
Class: Metabolism > Carbohydrate metabolism

## Reactions
- UDP-glucose <=> UDP-glucuronate. UDP-glucose + H2O + 2 NAD+ <=> UDP-glucuronate + 2 NADH + 2 H+ (R00286, EC 1.1.1.22). Catalysed by UDPglucose 6-dehydrogenase: Metvu_0061.
- D-Glucose 1-phosphate => UDP-glucose. UTP + D-Glucose 1-phosphate <=> Diphosphate + UDP-glucose (R00289, EC 2.7.7.9). Catalysed by UTP--glucose-1-phosphate uridylyltransferase: Metvu_1410.
- D-Ribulose 5-phosphate <=> D-Xylulose 5-phosphate (R01529, EC 5.1.3.1). Catalysed by ribulose-phosphate 3-epimerase: Metvu_1559.
- D-Ribulose 1-phosphate <=> Glycerone phosphate + Glycolaldehyde (R12696, EC 4.1.2.17). Catalysed by L-fuculose-phosphate aldolase: Metvu_0373.
